Molybdopterin biosynthesis in Conchiformibius steedae

Class: Cofactor biosynthesis. Proteins placed by automatic annotation (unreviewed entries).

Member: molybdopterin synthase (EC 2.8.1.12). Genes: EII21_06070 (A0A3P2A5L3)
  2 [molybdopterin-synthase sulfur-carrier protein]-C-terminal-Gly-aminoethanethioate + cyclic pyranopterin phosphate + H2O = molybdopterin + 2 [molybdopterin-synthase sulfur-carrier protein]-C-terminal Gly-Gly + 2 H(+) [RHEA:26333]
Member: molybdopterin molybdotransferase (EC 2.10.1.1). Genes: EII21_06100 (A0A3P2A478)
  adenylyl-molybdopterin + molybdate = Mo-molybdopterin + AMP + H(+) [RHEA:35047]
Other members. Genes: moaB (EII21_06090, A0A3P2A427), moaD (EII21_06075, A0A3P2A4C4), moaC (EII21_06080, A0A3P2A7F9)
